Agrobacterium pusense ZB01

Carbohydrate-active enzymes of this genome, by CAZy family (locus or protein name [GenBank protein]).
Taxonomy ID: 648995
Lineage: cellular organisms; Bacteria; Pseudomonadati; Pseudomonadota; Alphaproteobacteria; Hyphomicrobiales; Rhizobiaceae; Rhizobium/Agrobacterium group; Agrobacterium
Glycoside Hydrolases (GH) in 55 proteins; GlycosylTransferases (GT) in 56 proteins; Polysaccharide Lyases (PL) in 1 proteins; Carbohydrate Esterases (CE) in 4 proteins; Carbohydrate-Binding Modules (CBM) in 8 proteins

GH1
  M8C82_02985 [WKD44588.1]
GH2
  M8C82_20765 [WKD45806.1]
  M8C82_14995 [WKD47327.1]
GH3
  M8C82_16100 (NagZ) [WKD47534.1]
GH4
  M8C82_00570 [WKD44144.1]
  M8C82_00545 [WKD44139.1]
GH8
  M8C82_09060 [WKD43952.1]
GH10
  M8C82_19720 [WKD45611.1]
GH13
  M8C82_06395 (AmyA) [WKD43455.1]
  M8C82_01025 (fragment) [WKD44227.1]
  M8C82_19150 [WKD45501.1]
  M8C82_24680 (TreY) [WKD47783.1]
  M8C82_10670 [WKD47743.1]
GH16
  M8C82_07330 [WKD43632.1]
  M8C82_04425 [WKD44854.1]
GH19
  M8C82_12435 [WKD46856.1]
  M8C82_13945 [WKD47138.1]
GH20
  M8C82_20870 [WKD45825.1]
GH23
  M8C82_18260 [WKD45339.1]
  M8C82_12780 [WKD46915.1]
  M8C82_02025 [WKD44991.1]
  M8C82_25175 [WKD47870.1]
  M8C82_25195 [WKD47874.1]
  M8C82_18285 [WKD47676.1]
GH24
  M8C82_19490 [WKD45566.1]
  M8C82_16690 [WKD45040.1]
GH25
  M8C82_23130 [WKD46248.1]
  M8C82_18300 [WKD45345.1]
GH26
  M8C82_09035 [WKD43947.1]
GH28
  M8C82_00025 [WKD44046.1]
  M8C82_02245 [WKD44448.1]
GH31
  M8C82_09160 [WKD43972.1]
GH32
  M8C82_12390 [WKD46849.1]
GH33
  M8C82_06695 [WKD43512.1]
GH51
  M8C82_02105 [WKD44420.1]
GH102
  M8C82_22090 [WKD46062.1]
GH103
  M8C82_05215 [WKD43235.1]
  M8C82_18305 [WKD45346.1]
  M8C82_20325 [WKD45727.1]
  M8C82_22480 [WKD46130.1]
GH105
  M8C82_00030 [WKD44047.1]
  M8C82_02240 [WKD44447.1]
GH144
  M8C82_08060 (fragment) [WKD44957.1]
GH154
  M8C82_02125 [WKD44424.1]
GHnc
  M8C82_12520 [WKD46870.1]
  M8C82_10560 [WKD46513.1]
  M8C82_04365 [WKD44843.1]
  M8C82_20120 [WKD45687.1]
  M8C82_24625 [WKD47773.1]
GT1
  M8C82_20840 [WKD45819.1]
  M8C82_20850 [WKD45821.1]
  M8C82_24110 [WKD48032.1]
GT2
  M8C82_07320 [WKD43630.1]
  M8C82_19730 [WKD45613.1]
  M8C82_06770 [WKD43526.1]
  M8C82_04345 [WKD44839.1]
  M8C82_07355 [WKD43636.1]
  M8C82_09050 (BcsA) [WKD43950.1]
  M8C82_07315 [WKD43629.1]
  M8C82_19725 [WKD45612.1]
  M8C82_10090 [WKD46427.1]
  M8C82_09025 [WKD43945.1]
  M8C82_07345 [WKD43634.1]
  M8C82_05425 [WKD43277.1]
  M8C82_00235 [WKD44082.1]
  M8C82_07310 [WKD43628.1]
  M8C82_18765 [WKD45429.1]
GT2+GT4
  M8C82_00225 [WKD44080.1]
GT4
  M8C82_10980 [WKD46589.1]
  M8C82_04395 [WKD44848.1]
  M8C82_20845 [WKD45820.1]
  M8C82_09230 [WKD43985.1]
  M8C82_20805 [WKD45812.1]
  M8C82_14060 [WKD47156.1]
  M8C82_19160 [WKD45503.1]
  M8C82_18595 [WKD45399.1]
  M8C82_04400 [WKD44849.1]
  M8C82_01125 [WKD44246.1]
  M8C82_04405 [WKD44850.1]
  M8C82_04355 [WKD44841.1]
GT4+GT2
  M8C82_00220 [WKD44079.1]
GT5
  M8C82_07425 (GlgA) [WKD43649.1]
  M8C82_01040 (GlgA) [WKD44230.1]
GT19
  M8C82_14770 (LpxB) [WKD47285.1]
GT21
  M8C82_16570 [WKD47668.1]
GT25
  M8C82_18040 [WKD47673.1]
  M8C82_16535 [WKD47613.1]
GT26
  M8C82_19740 [WKD45615.1]
GT28
  M8C82_18195 (MurG) [WKD45327.1]
GT30
  M8C82_11170 (WaaA) [WKD46621.1]
GT32
  M8C82_11880 [WKD46751.1]
GT35
  M8C82_07440 [WKD43652.1]
GT51
  M8C82_12330 [WKD46839.1]
  M8C82_04785 (PbpC) [WKD44924.1]
  M8C82_22540 [WKD46141.1]
  M8C82_21485 (MtgA) [WKD47704.1]
  M8C82_14550 [WKD47245.1]
GT84+GH189+GH94
  M8C82_21530 [WKD45953.1]
GT119
  M8C82_18200 (FtsW) [WKD45328.1]
GT121
  M8C82_10105 [WKD46430.1]
GTnc
  M8C82_10635 (fragment) [WKD46528.1]
  M8C82_11305 [WKD46647.1]
  M8C82_07325 [WKD43631.1]
PL15
  M8C82_06120 [WKD43409.1]
CE4
  M8C82_19305 (PuuE) [WKD45530.1]
  M8C82_19970 [WKD45658.1]
CE9
  M8C82_20925 (NagA) [WKD45836.1]
CE11
  M8C82_18155 (LpxC) [WKD45320.1]
CBM48+GH13
  M8C82_07435 (GlgB) [WKD43651.1]
  M8C82_07415 (GlgX) [WKD43647.1]
  M8C82_01030 (fragment) [WKD44228.1]
  M8C82_08135 (GlgX) [WKD43778.1]
CBM50
  M8C82_22225 (LysM) [WKD46087.1]
  M8C82_12980 [WKD46953.1]
  M8C82_05175 [WKD43228.1]
CBM50+CBM50
  M8C82_16055 [WKD47526.1]